# Integrated stress response (ISR) signaling pathway - Bacillus cereus biovar anthracis CI
KEGG pathway bal04156
Organism: Bacillus cereus biovar anthracis CI (Prokaryotes > Bacteria > Bacilli > Bacillus)
Projected from a reference pathway through KEGG orthologs, so not all of it need apply to this organism.
Class: Cellular Processes > Cell growth and death

[Genes]
* BACI_c00700: tRNA-Met [K14230]
* BACI_c03010: tRNA-Met [K14230]
* BACI_c05370: tRNA-Met [K14230]
* BACI_c07420: tRNA-Met [K14230]
* BACI_c42460: tRNA-Met [K14230]
* BACI_c48860: tRNA-Met [K14230]
* BACI_c48880: tRNA-Met [K14230]
* BACI_c48890: tRNA-Met [K14230]
* dnaK (BACI_c42830): molecular chaperone DnaK [K04043]
* groEL (BACI_c03120): chaperonin GroEL [K04077; EC 5.6.1.7]
